Glycolysis in Aristophania vespae

Class: Carbohydrate degradation. Proteins placed by automatic annotation (unreviewed entries).

Sub-pathway: D-glyceraldehyde 3-phosphate and glycerone phosphate from D-glucose
Step 2 of 4: glucose-6-phosphate isomerase (EC 5.3.1.9). Genes: tal (GT348_02285, A0A6P1NCK1)
  alpha-D-glucose 6-phosphate = beta-D-fructose 6-phosphate [RHEA:11816]
Step 4 of 4: fructose-bisphosphate aldolase (EC 4.1.2.13). Genes: fbaA (GT348_00375, A0A6P1NBT9)
  beta-D-fructose 1,6-bisphosphate = D-glyceraldehyde 3-phosphate + dihydroxyacetone phosphate [RHEA:14729]

Sub-pathway: D-glyceraldehyde 3-phosphate from glycerone phosphate
Step 1 of 1: triose-phosphate isomerase (EC 5.3.1.1). Genes: tpiA (GT348_03560, A0A6P1NG65)
  D-glyceraldehyde 3-phosphate = dihydroxyacetone phosphate [RHEA:18585]

Sub-pathway: pyruvate from D-glyceraldehyde 3-phosphate
Step 2 of 5: phosphoglycerate kinase (EC 2.7.2.3). Genes: pgk (GT348_01425, A0A6P1N9N9)
  (2R)-3-phosphoglycerate + ATP = (2R)-3-phospho-glyceroyl phosphate + ADP [RHEA:14801]
Step 4 of 5: phosphopyruvate hydratase (EC 4.2.1.11). Genes: eno (GT348_03535, A0A6P1NKR9)
  (2R)-2-phosphoglycerate = phosphoenolpyruvate + H2O [RHEA:10164]
Step 5 of 5: pyruvate kinase (EC 2.7.1.40). Genes: pyk (GT348_03305, A0A6P1NKN0)
  pyruvate + ATP = phosphoenolpyruvate + ADP + H(+) [RHEA:18157]
